MapMan bin: Cellular respiration > pyruvate oxidation > mitochondrial pyruvate dehydrogenase complex > regulation
Species: Oryza alta
Database: MapMan bin assignment (PLAZA 5.0)
Identifier: 2.2.1.4
Parent bin: Cellular respiration > pyruvate oxidation > mitochondrial pyruvate dehydrogenase complex
Child terms with annotated genes: Cellular respiration > pyruvate oxidation > mitochondrial pyruvate dehydrogenase complex > regulation > pyruvate dehydrogenase kinase (4)

Cellular respiration > pyruvate oxidation > mitochondrial pyruvate dehydrogenase complex > regulation > pyruvate dehydrogenase kinase (4):
- GWHGAZTO024238
- GWHGAZTO045226
- GWHGAZTO045245
- GWHGAZTO092741
